Teichoic acid biosynthesis in Paenibacillus contaminans

Class: Cell wall biogenesis. Proteins placed by automatic annotation (unreviewed entries).

Member: N-acetylglucosaminyldiphosphoundecaprenol N-acetyl-beta-D-mannosaminyltransferase (EC 2.4.1.187). Genes: DQG23_36560 (A0A329LVT5), DQG23_27450 (A0A329MBT3)
  UDP-N-acetyl-alpha-D-mannosamine + N-acetyl-alpha-D-glucosaminyl-di-trans,octa-cis-undecaprenyl diphosphate = N-acetyl-beta-D-mannosaminyl-(1->4)-N-acetyl-alpha-D-glucosaminyl di-trans,octa-cis-undecaprenyl diphosphate + UDP + H(+) [RHEA:16053]
